A KEGG organism pathway
Organism: Candidatus Nanohalococcus occultus (Prokaryotes > Archaea > Nanohalarchaeota > Nanohalococcus)
The steps and any description are KEGG's general ones. This genome's genes are matched to them by orthology.
Only part of this genome's gene assignments is listed here.

[Reactions]
  Dihydrofolate <=> Tetrahydrofolate. Tetrahydrofolate + NAD+ <=> Dihydrofolate + NADH + H+ (R00936, EC 1.5.1.3). Catalysed by dihydrofolate reductase: folA (SVXNc_0151).
  Dihydrofolate <=> Tetrahydrofolate. Tetrahydrofolate + NADP+ <=> Dihydrofolate + NADPH + H+ (R00939, EC 1.5.1.3). Catalysed by dihydrofolate reductase: folA.
  Dihydrofolate <=> Folate. Dihydrofolate + NAD+ <=> Folate + NADH + H+ (R02235, EC 1.5.1.3). Catalysed by dihydrofolate reductase: folA.
  Folate => Tetrahydrofolate. Tetrahydrofolate + 2 NAD+ <=> Folate + 2 NADH + 2 H+ (R00937, EC 1.5.1.3). Catalysed by dihydrofolate reductase: folA.
  Folate => Tetrahydrofolate. Tetrahydrofolate + 2 NADP+ <=> Folate + 2 NADPH + 2 H+ (R00940, EC 1.5.1.3). Catalysed by dihydrofolate reductase: folA.
  Dihydrofolate <=> Folate. Dihydrofolate + NADP+ <=> Folate + NADPH + H+ (R02236, EC 1.5.1.3). Catalysed by dihydrofolate reductase: folA.
  4a-Hydroxytetrahydrobiopterin => Dihydrobiopterin. 4a-Hydroxytetrahydrobiopterin <=> Dihydrobiopterin + H2O (R04734, EC 4.2.1.96). Catalysed by 4a-hydroxytetrahydrobiopterin dehydratase: phhB (SVXNc_0711).
  7,8-Dihydrobiopterin => Tetrahydrobiopterin. Tetrahydrobiopterin + NADP+ <=> 7,8-Dihydrobiopterin + NADPH + H+ (R11765, EC 1.5.1.3). Catalysed by dihydrofolate reductase: folA.

This pathway is Folate biosynthesis - Candidatus Nanohalococcus occultus.
KEGG pathway nocc00790
Class: Metabolism > Metabolism of cofactors and vitamins
